Acyl-CoA synthetase pathway

Organism: Trifolium pratense
Source: Plant Reactome R-TPR-1119623

Inferred computationally, by protein orthology, from the curated rice pathway; names of forms and residue numbers follow that pathway's proteins.

Part of: Fatty acid and lipid metabolism

Steps:

1. a fatty acid+coenzyme A+ATP->a fatty acyl CoA+diphosphate+AMP
Reaction: a fatty acid + CoA-SH + ATP => FACoA + PPi + AMP
Takes place in: cytosol
Enzyme or catalyst: Long-chain-fatty-acid--CoA ligase., long-chain fatty acid-CoA ligase activity (EC 6.2.1.3)
Where:
  a fatty acid = fatty acid
  CoA-SH = coenzyme A(4-)
  FACoA = fatty acyl-CoA(4-)
  Long-chain-fatty-acid--CoA ligase. = any of Homologues of Long-chain-fatty-acid--CoA ligase (LOC_OS12G07110.1), LOC123909574
  Homologues of Long-chain-fatty-acid--CoA ligase (LOC_OS12G07110.1) = any of Tp57577_TGAC_v2_gene21061, LOC123923705

Members (3): LOC123909574, LOC123923705, Tp57577_TGAC_v2_gene21061